Organism: Zea mays Oh43
Source: MaizeGDB_E2P2_Oh43 E2P2 pathway table (computationally predicted pathway/genome database)

Reactions in order:
1. (1S,2R)-1-C-(indol-3-yl)glycerol 3-phosphate => indole + D-glyceraldehyde 3-phosphate (EC 4.1.2.8)
   enzyme: indole-3-glycerol-phosphate lyase, encoded by Zm00039ab061340, Zm00039ab061350, Zm00039ab167410, Zm00039ab307430
2. indole + dioxygen + a reduced [NADPH-hemoprotein reductase] => indolin-2-one + an oxidized [NADPH-hemoprotein reductase] + H2O (EC 1.14.14.153)
   no enzyme is linked to this step in the database
3. indolin-2-one + dioxygen + a reduced [NADPH-hemoprotein reductase] => 3-hydroxyindolin-2-one + an oxidized [NADPH-hemoprotein reductase] + H2O (EC 1.14.14.157)
   no enzyme is linked to this step in the database
4. 3-hydroxyindolin-2-one + dioxygen + a reduced [NADPH-hemoprotein reductase] => HBOA + an oxidized [NADPH-hemoprotein reductase] + H2O (EC 1.14.14.109)
   no enzyme is linked to this step in the database
5. HBOA + dioxygen + a reduced [NADPH-hemoprotein reductase] => DIBOA + an oxidized [NADPH-hemoprotein reductase] + H2O + H+ (EC 1.14.14.110)
   no enzyme is linked to this step in the database
6. UDP-α-D-glucose + DIBOA => DIBOA-β-D-glucoside + UDP (EC 2.4.1.202)
   enzyme: 2,4-dihydroxy-7-methoxy-2H-1,4-benzoxazin-3(4H)-one 2-D-glucosyltransferase, encoded by Zm00039ab033860, Zm00039ab058250, Zm00039ab063470, Zm00039ab095590, Zm00039ab097400, Zm00039ab136380, Zm00039ab167390, Zm00039ab301700, Zm00039ab309940, Zm00039ab309950, Zm00039ab309960, Zm00039ab309990, Zm00039ab310010, Zm00039ab310070, Zm00039ab348130, Zm00039ab418360, Zm00039ab440360

Genes (21): Zm00039ab061340, Zm00039ab061350, Zm00039ab167410, Zm00039ab307430, Zm00039ab033860, Zm00039ab058250, Zm00039ab063470, Zm00039ab095590, Zm00039ab097400, Zm00039ab136380, Zm00039ab167390, Zm00039ab301700, Zm00039ab309940, Zm00039ab309950, Zm00039ab309960, Zm00039ab309990, Zm00039ab310010, Zm00039ab310070, Zm00039ab348130, Zm00039ab418360, Zm00039ab440360

The pathway described above is: DIBOA-glucoside biosynthesis

Identifier: PWY-6949
Synonyms: DIBOA biosynthesis; DIBOA-Glc biosynthesis
Pathway class: Phytoalexin Biosynthesis
Linked pathways: DIMBOA-glucoside biosynthesis
Expected taxonomic range: Magnoliopsida
Expected taxonomic range: Magnoliopsida
References: PMID 11556781, 10385992, 12620350, 9235894, 18192444, 19577780, 10804466, 12239364

Summary (from the reference record of this pathway):
General Background Benzoxazinoids were identified in the early 1960s as secondary metabolites of the grasses (including the major agricultural crops maize (Zea mays), wheat (Triticum aestivum), and rye (Secale cereale)) that function as natural pesticides and exhibit allelopathic properties [PMID 10804466]. Benzoxazinoids are synthesized in two subfamilies of the Poaceae and sporadically in single species of the dicots [PMID 19577780]. They play an important role in defense against pests such as insects, pathogenic fungi and bacteria. The most common benzoxazinoids are DIBOA and DIMBOA. Since the aglycone benzoxazinoids are autotoxic, they are stored in glucosylated forms that have reduced chemical reactivity [PMID 10804466]. The glucosides are stored in the vacuoles [PMID 12239364]. This allows the plants to store the toxic compounds in anticipation of pathogen attacks, prompting the suggestion to name these compounds "phytoanticipins". About This Pathway The synthesis of benzoxazinoids starts with the cleavage of indole-3-glycerol phosphate (an intermediate in tryptophan biosynthesis) to form indole. Indole is a volatile compound and can be used, in conjunction with several terpenoids, to form cocktails of volatile products that are used in parasitic defense [PMID 11556781]. However, indole can be directed to the pathway described here, where is it converted into benzoxazinoids by a series of cytochrome P450-dependent monooxygenases. In successive reactions catalyzed by Bx2, Bx3, Bx4 and Bx5 four oxygen atoms are introduced into the indole moiety, producing DIBOA, whichis glucosylated by the enzymes Bx8 and Bx9, forming DIBOA-β-D-glucoside. DIBOA is the main benzoxazinoid in barley. Some plants, like maize, continue by modifying DIBOA-β-D-glucoside into DIMBOA-β-D-glucoside. This is described in pathway DIMBOA-glucoside biosynthesis.
